Organism: Flavobacterium cupreum. Proteins placed by automatic annotation (unreviewed entries).

Other members. Genes: fahA (D0817_05850, A0A434AAM3)

Pathway: L-phenylalanine degradation (amino-acid degradation) in Flavobacterium cupreum.
